Pentose phosphate pathway - Acinetobacter junii
KEGG pathway ajn00030
Organism: Acinetobacter junii (Prokaryotes > Bacteria > other Gammaproteobacteria > Acinetobacter)
Genes are placed on KEGG's reference pathway by orthology. The organism may not use every step.
Class: Metabolism > Carbohydrate metabolism

The pentose phosphate pathway is a process of glucose turnover that produces NADPH as reducing equivalents and pentoses as essential parts of nucleotides. There are two different phases in the pathway. One is irreversible oxidative phase in which glucose-6P is converted to ribulose-5P by oxidative decarboxylation, and NADPH is generated. The other is reversible non-oxidative phase in which phosphorylated sugars are interconverted to generate xylulose-5P, ribulose-5P, and ribose-5P. Phosphoribosyl pyrophosphate (PRPP) formed from ribose-5P is an activated compound used in the biosynthesis of histidine and purine/pyrimidine nucleotides. This pathway map also shows the Entner-Doudoroff pathway where 6-P-gluconate is dehydrated and then cleaved into pyruvate and glyceraldehyde-3P.

Pentose phosphate pathway, non-oxidative phase, fructose-6P => ribose-5P (module M00007, complete in this genome)
(1) D-Fructose 6-phosphate + D-Glyceraldehyde 3-phosphate <=> D-Erythrose 4-phosphate + D-Xylulose 5-phosphate (R01067, EC 2.2.1.1). Catalysed by transketolase: BVL33_08855.
(2) D-Erythrose 4-phosphate + D-Fructose 6-phosphate <=> Sedoheptulose 7-phosphate + D-Glyceraldehyde 3-phosphate. Sedoheptulose 7-phosphate + D-Glyceraldehyde 3-phosphate <=> D-Erythrose 4-phosphate + D-Fructose 6-phosphate (R08575, EC 2.2.1.2). Catalysed by transaldolase: BVL33_11860.
(3) Sedoheptulose 7-phosphate + D-Glyceraldehyde 3-phosphate <=> D-Ribose 5-phosphate + D-Xylulose 5-phosphate (R01641, EC 2.2.1.1). Catalysed by transketolase: BVL33_08855.
(4) D-Xylulose 5-phosphate <=> D-Ribulose 5-phosphate. D-Ribulose 5-phosphate <=> D-Xylulose 5-phosphate (R01529, EC 5.1.3.1). Catalysed by ribulose-phosphate 3-epimerase: BVL33_05025.
(5) D-Ribulose 5-phosphate <=> D-Ribose 5-phosphate. D-Ribose 5-phosphate <=> D-Ribulose 5-phosphate (R01056, EC 5.3.1.6). Catalysed by ribose 5-phosphate isomerase A: BVL33_10225.

Pentose phosphate pathway (Pentose phosphate cycle) (module M00004, partly present)
(1) beta-D-Glucose 6-phosphate => D-Glucono-1,5-lactone 6-phosphate. Reaction R02736 or R10907. No gene is listed for this step.
(2) D-Glucono-1,5-lactone 6-phosphate => 6-Phospho-D-gluconate. Reaction R02035. No gene is listed for this step.
(3) 6-Phospho-D-gluconate => D-Ribulose 5-phosphate. Reaction R01528 or R10221. No gene is listed for this step.
(4) D-Ribulose 5-phosphate <=> D-Xylulose 5-phosphate. Reaction R01529 (BVL33_05025), as in step 4 of module M00007.
(5) From the product of step 3: D-Ribulose 5-phosphate <=> D-Ribose 5-phosphate. Reaction R01056 (BVL33_10225), as in step 5 of module M00007.
(6) D-Ribose 5-phosphate + D-Xylulose 5-phosphate <=> Sedoheptulose 7-phosphate + D-Glyceraldehyde 3-phosphate. Reaction R01641 (BVL33_08855), as in step 3 of module M00007.
(7) Sedoheptulose 7-phosphate + D-Glyceraldehyde 3-phosphate <=> D-Erythrose 4-phosphate + D-Fructose 6-phosphate. Reaction R08575 (BVL33_11860), as in step 2 of module M00007.
(8) D-Erythrose 4-phosphate + D-Xylulose 5-phosphate <=> D-Fructose 6-phosphate + D-Glyceraldehyde 3-phosphate. Reaction R01067 (BVL33_08855), as in step 1 of module M00007.
(9) D-Fructose 6-phosphate <=> alpha-D-Glucose 6-phosphate. alpha-D-Glucose 6-phosphate <=> D-Fructose 6-phosphate (R13199, EC 5.3.1.9). Catalysed by glucose-6-phosphate isomerase: BVL33_00875.
(10) alpha-D-Glucose 6-phosphate <=> beta-D-Glucose 6-phosphate (R02739, EC 5.3.1.9). Catalysed by glucose-6-phosphate isomerase: BVL33_00875.

Further reactions
  D-Fructose 1,6-bisphosphate <=> D-Glyceraldehyde 3-phosphate. D-Fructose 1,6-bisphosphate <=> Glycerone phosphate + D-Glyceraldehyde 3-phosphate (R01068, EC 4.1.2.13). Catalysed by fructose-bisphosphate aldolase, class II: BVL33_10590.
  D-Ribose 5-phosphate <=> 5-Phospho-alpha-D-ribose 1-diphosphate. ATP + D-Ribose 5-phosphate <=> AMP + 5-Phospho-alpha-D-ribose 1-diphosphate (R01049, EC 2.7.6.1). Catalysed by ribose-phosphate pyrophosphokinase: BVL33_05120, BVL33_05810.
  D-Fructose 1,6-bisphosphate => D-Fructose 6-phosphate. D-Fructose 1,6-bisphosphate + H2O <=> D-Fructose 6-phosphate + Orthophosphate (R00762, EC 3.1.3.11). Catalysed by fructose-1,6-bisphosphatase I: BVL33_06865.
  alpha-D-Glucose 6-phosphate <=> beta-D-Fructose 6-phosphate (R02740, EC 5.3.1.9). Catalysed by glucose-6-phosphate isomerase: BVL33_00875.
  D-Gluconic acid <=> 2-Keto-D-gluconic acid. D-Gluconic acid + NADP+ <=> 2-Keto-D-gluconic acid + NADPH + H+ (R01739, EC 1.1.1.215). Catalysed by glyoxylate/hydroxypyruvate/2-ketogluconate reductase: BVL33_07475.
  alpha-D-Ribose 1-phosphate <=> D-Ribose 5-phosphate (R01057, EC 5.4.2.2). Catalysed by phosphomannomutase / phosphoglucomutase: BVL33_06265.
  D-Glucose => D-Glucono-1,5-lactone. D-Glucose + Ubiquinone <=> D-Glucono-1,5-lactone + Ubiquinol (R06620, EC 1.1.5.2). Catalysed by quinoprotein glucose dehydrogenase: BVL33_14375.

Compounds on the reference map, across all species
Pyruvate; D-Glucose; D-Fructose 6-phosphate; D-Ribose 5-phosphate; D-Glyceraldehyde 3-phosphate; 5-Phospho-alpha-D-ribose 1-diphosphate; D-Ribose; 3-Phospho-D-glycerate; D-Glucono-1,5-lactone; D-Ribulose 5-phosphate; 2-Dehydro-3-deoxy-D-gluconate; beta-D-Glucose; D-Xylulose 5-phosphate; D-Gluconic acid; D-Glycerate; D-Erythrose 4-phosphate; 6-Phospho-D-gluconate; D-Fructose 1,6-bisphosphate; D-Glyceraldehyde; alpha-D-Ribose 1-phosphate; 2-Phospho-D-glycerate; alpha-D-Glucose 6-phosphate; 2-Deoxy-D-ribose 1-phosphate; 2-Deoxy-D-ribose 5-phosphate; D-Ribose 1,5-bisphosphate; beta-D-Glucose 6-phosphate; D-Ribulose 1,5-bisphosphate; 6-Phospho-2-dehydro-D-gluconate; D-Glucono-1,5-lactone 6-phosphate; Deoxyribose; Sedoheptulose; 2-Amino-2-deoxy-D-gluconate; 2-Dehydro-3-deoxy-6-phospho-D-gluconate; Sedoheptulose 7-phosphate; D-arabino-Hex-3-ulose 6-phosphate; 2-Keto-D-gluconic acid; D-Glucosaminate-6-phosphate

Modules complete in this genome
  PRPP biosynthesis, ribose-5P => PRPP (M00005)
  Pentose phosphate pathway, non-oxidative phase, fructose-6P => ribose-5P (M00007)

Related pathways
  Glycolysis / Gluconeogenesis; Pentose and glucuronate interconversions; Galactose metabolism; Purine metabolism; Pyrimidine metabolism; Histidine metabolism; Glyoxylate and dicarboxylate metabolism; Vitamin B6 metabolism
